A KEGG organism pathway
Organism: Candidatus Gromoviella agglomerans (Prokaryotes > Bacteria > Alphaproteobacteria > Gromoviella)
Genes are placed on KEGG's reference pathway by orthology. The organism may not use every step.

[Reactions]
- L-Aspartate => 4-Phospho-L-aspartate. ATP + L-Aspartate <=> ADP + 4-Phospho-L-aspartate (R00480, EC 2.7.2.4). Catalysed by aspartate kinase: Gromo_00544.
- Pyruvate + L-Aspartate 4-semialdehyde => (2S,4S)-4-Hydroxy-2,3,4,5-tetrahydrodipicolinate. L-Aspartate 4-semialdehyde + Pyruvate <=> (2S,4S)-4-Hydroxy-2,3,4,5-tetrahydrodipicolinate + H2O (R10147, EC 4.3.3.7). Catalysed by 4-hydroxy-tetrahydrodipicolinate synthase: Gromo_00058.
- (2S,4S)-4-Hydroxy-2,3,4,5-tetrahydrodipicolinate => 2,3,4,5-Tetrahydrodipicolinate. 2,3,4,5-Tetrahydrodipicolinate + NAD+ + H2O <=> (2S,4S)-4-Hydroxy-2,3,4,5-tetrahydrodipicolinate + NADH + H+ (R04198, EC 1.17.1.8). Catalysed by 4-hydroxy-tetrahydrodipicolinate reductase: Gromo_00450.
- (2S,4S)-4-Hydroxy-2,3,4,5-tetrahydrodipicolinate => 2,3,4,5-Tetrahydrodipicolinate. 2,3,4,5-Tetrahydrodipicolinate + NADP+ + H2O <=> (2S,4S)-4-Hydroxy-2,3,4,5-tetrahydrodipicolinate + NADPH + H+ (R04199, EC 1.17.1.8). Catalysed by 4-hydroxy-tetrahydrodipicolinate reductase: Gromo_00450.

[Other genes on the map]
- Gromo_00506: Aspartate-semialdehyde dehydrogenase [K00133; EC 1.2.1.11]

Name of this pathway: Monobactam biosynthesis - Candidatus Gromoviella agglomerans
KEGG pathway gagg00261
Class: Metabolism > Biosynthesis of other secondary metabolites
